Cytoskeleton organisation > actin and tubulin folding > Prefoldin co-chaperone complex > component PFD5
Coffea canephora, MapMan bin assignment (PLAZA 5.0)

Identifier: 20.3.2.5
Parent bin: Cytoskeleton organisation > actin and tubulin folding > Prefoldin co-chaperone complex

Genes assigned to this bin (1):
- Cc00_g07040
